Gut microbiome atlas model msp_0009: Nicotinate and nicotinamide metabolism
Organism: [Clostridium] bolteae (metagenomic species pangenome msp_0009)
25 reactions.
The model file names no subsystems; reactions are grouped by the subsystem or pathway that their identifiers have in BiGG, VMH, KEGG or MetaCyc, so a group may be only a fragment of its pathway.

1. NAD+ phosphohydrolase (rxn00076), EC 3.6.1.22, 3.6.1.9
   H2O + NAD => AMP + Nicotinamide ribonucleotide  (cytosol)

2. ATP:nicotinamide-nucleotide adenylyltransferase (rxn00105), EC 2.7.7.1, 2.7.7.18
   ATP + Nicotinamide ribonucleotide <=> NAD + PPi  (cytosol)

3. Nicotinamide-D-ribonucleotide amidohydrolase (rxn01669), EC 3.5.1.42
   H2O + Nicotinamide ribonucleotide => NH3 + Nicotinate ribonucleotide  (cytosol)

4. Nicotinate D-ribonucleotide:pyrophosphate phosphoribosyltransferase (rxn01265), EC 2.4.2.11
   PPi + Nicotinate ribonucleotide <=> H+ + PRPP + Niacin  (cytosol)

5. Nicotinate-nucleotide:pyrophosphate phosphoribosyltransferase (rxn02402), EC 2.4.2.19
   CO2 + PPi + Nicotinate ribonucleotide <=> 2 H+ + PRPP + Quinolinate  (cytosol)

6. Nicotinate D-ribonucleoside:orthophosphate ribosyltransferase (rxn01647), EC 2.4.2.1
   Phosphate + Nicotinate D-ribonucleoside <=> Niacin + Ribose 1-phosphate  (cytosol)

7. N-Ribosylnicotinamide:orthophosphate ribosyltransferase (rxn01646), EC 2.4.2.1
   Phosphate + N-Ribosylnicotinamide <=> Nicotinamide + Ribose 1-phosphate  (cytosol)

8. Nicotinamide amidohydrolase (rxn00938), EC 3.5.1.19
   H2O + Nicotinamide => NH3 + Niacin  (cytosol)

9. ATP:nicotinamide-nucleotide adenylyltransferase (rxn02155), EC 2.7.7.1, 2.7.7.18
   ATP + Nicotinate ribonucleotide <=> PPi + Deamido-NAD  (cytosol)

10. Deamido-NAD+:L-glutamine amido-ligase (AMP-forming) (rxn00190), EC 6.3.5.1
   H2O + ATP + L-Glutamine + Deamido-NAD => NAD + PPi + AMP + L-Glutamate  (cytosol)

11. Deamino-NAD+ nucleotidohydrolase (rxn02154), EC 3.6.1.9, 3.6.1.22
   H2O + Deamido-NAD => AMP + Nicotinate ribonucleotide  (cytosol)

12. Nicotinate D-ribonucleotide phosphohydrolase (rxn02400), EC 3.1.3.5
   H2O + Nicotinate ribonucleotide => Phosphate + H+ + Nicotinate D-ribonucleoside  (cytosol)

13. Nicotinamide ribonucleotide phosphohydrolase (rxn01670), EC 3.1.3.5
   H2O + Nicotinamide ribonucleotide => Phosphate + H+ + N-Ribosylnicotinamide  (cytosol)

14. N-Ribosylnicotinamide ribohydrolase (rxn00942), EC 3.2.2.1
   H2O + N-Ribosylnicotinamide => H+ + D-Ribose + Nicotinamide  (cytosol)

15. ATP:N-ribosylnicotinamide 5'-phosphotransferase (rxn01671), EC 2.7.1.22
   ATP + N-Ribosylnicotinamide => ADP + Nicotinamide ribonucleotide  (cytosol)

16. ATP:NAD+ 2'-phosphotransferase (rxn00077), EC 2.7.1.23
   ATP + NAD => NADP + ADP  (cytosol)

17. L-aspartate oxidase (rxn00338), EC 1.4.3.16
   O2 + L-Aspartate => H2O2 + H+ + Iminoaspartate  (cytosol)

18. quinolinate synthase (rxn02988), EC 2.5.1.72
   Glycerone-phosphate + Iminoaspartate => 2 H2O + Phosphate + H+ + Quinolinate  (cytosol)

19. nicotinate:NADP+ 6-oxidoreductase (hydroxylating) (rxn01261), EC 1.17.1.5
   NADPH + H+ + 6-Hydroxynicotinate => H2O + NADP + Niacin  (cytosol)

20. 2,3-Dimethylmalate hydro-lyase (rxn02202), EC 4.2.1.85
   2,3-Dimethylmalate <=> H2O + Dimethylmaleic acid  (cytosol)

21. Methylitaconate delta2-delta3-isomerase (rxn02204), EC 5.3.3.6
   Methylitaconate <=> Dimethylmaleic acid  (cytosol)

22. Pyrazinamidase (rxn02523), EC 3.5.1.-
   H2O + Maleamate => NH3 + Maleate  (cytosol)

23. L-aspartate:NADP+ oxidoreductase (deaminating) (rxn05117), EC 1.4.1.21
   NADP + L-Aspartate => NADPH + 2 H+ + Iminoaspartate  (cytosol)

24. L-aspartate:NAD+ oxidoreductase (deaminating) (rxn05119), EC 1.4.1.21
   NAD + L-Aspartate => NADH + 2 H+ + Iminoaspartate  (cytosol)

25. 2,6-dihydroxypseudooxynicotinehydrolase (rxn07346), EC 3.7.1.-
   H2O + 2,6-Dihydroxypseudooxynicotine => H+ + 2,6-Dihydroxypyridine + 4-Methylaminobutyrate  (cytosol)